Organism: Coffea canephora
Source: MapMan bin assignment (PLAZA 5.0)

Subgroup 1 (39):
Cc11_g04870 Cc08_g16950 Cc06_g04100 Cc07_g06190 Cc06_g07820 Cc07_g16680 Cc06_g16410 Cc08_g07560 Cc01_g08850 Cc07_g17410 Cc06_g07080 Cc01_g07850 Cc03_g07890 Cc07_g16220 Cc11_g03310 Cc02_g21510 Cc01_g15770 Cc01_g06210 Cc01_g10770 Cc08_g11880 Cc07_g15110 Cc02_g10260 Cc04_g02170 Cc05_g10140 Cc06_g15070
Cc10_g15790 Cc11_g16730 Cc11_g15020 Cc02_g11070 Cc05_g13690 Cc06_g01730 Cc01_g15640 Cc02_g09210 Cc05_g00140 Cc05_g10380 Cc01_g05720 Cc06_g06810 Cc02_g29350 Cc03_g15240

SUMO (8):
Cc00_g07670, Cc01_g06800, Cc01_g06860, Cc01_g17110, Cc02_g20940, Cc03_g01820, Cc03_g12860, Cc11_g14630

RUB (14):
Cc00_g24230, Cc01_g05720, Cc01_g11690, Cc01_g15640, Cc02_g22140, Cc02_g22150, Cc02_g25080, Cc02_g37360, Cc05_g15830, Cc07_g00570, Cc08_g06790, Cc08_g11880, Cc10_g03080, Cc11_g04870

UFM (1):
Cc04_g10700

MapMan bin: Protein homeostasis > ubiquitin-proteasome system > ubiquitin-fold protein deconjugation
Identifier: 19.2.3
Parent bin: Protein homeostasis > ubiquitin-proteasome system
Child terms with annotated genes: Protein homeostasis > ubiquitin-proteasome system > ubiquitin-fold protein deconjugation > ubiquitin deconjugation (39); Protein homeostasis > ubiquitin-proteasome system > ubiquitin-fold protein deconjugation > SUMO deconjugation (8); Protein homeostasis > ubiquitin-proteasome system > ubiquitin-fold protein deconjugation > RUB deconjugation (14); Protein homeostasis > ubiquitin-proteasome system > ubiquitin-fold protein deconjugation > UFM deconjugation (1)
